# Steroid degradation - Halobellus limi
KEGG pathway hlm00984
Organism: Halobellus limi (Prokaryotes > Archaea > Methanobacteriota > Halobellus)
The steps and any description are KEGG's general ones. This genome's genes are matched to them by orthology.
Class: Metabolism > Xenobiotics biodegradation and metabolism

Reactions:
- 3-[(3aS,4S,5R,7aS)-5-Hydroxy-7a-methyl-1-oxooctahydro-1H-inden-4-yl]-3-oxopropanoyl-CoA => Acetyl-CoA + (3aS,4S,5R,7aS)-5-Hydroxy-7a-methyl-1-oxooctahydro-1H-indene-4-carboxyl-CoA. 3-[(3aS,4S,5R,7aS)-5-Hydroxy-7a-methyl-1-oxooctahydro-1H-inden-4-yl]-3-oxopropanoyl-CoA + CoA <=> (3aS,4S,5R,7aS)-5-Hydroxy-7a-methyl-1-oxooctahydro-1H-indene-4-carboxyl-CoA + Acetyl-CoA (R13479, EC 2.3.1.16). Catalysed by acetyl-CoA acyltransferase: DV707_01950.
- 9-Carboxy-6-methyl-3,7-dioxononanoyl-CoA => Acetyl-CoA + 7-Carboxy-4-methyl-5-oxoheptanoyl-CoA. 9-Carboxy-6-methyl-3,7-dioxononanoyl-CoA + CoA <=> 7-Carboxy-4-methyl-5-oxoheptanoyl-CoA + Acetyl-CoA (R13483, EC 2.3.1.16). Catalysed by acetyl-CoA acyltransferase: DV707_01950.
- 3,24-Dioxocholest-4-en-26-oyl-CoA => Propanoyl-CoA + 3-Oxochol-4-en-24-oyl-CoA. 3,24-Dioxocholest-4-en-26-oyl-CoA + CoA <=> 3-Oxochol-4-en-24-oyl-CoA + Propanoyl-CoA (R13467, EC 2.3.1.16). Catalysed by acetyl-CoA acyltransferase: DV707_01950.
- 3,22-Dioxochol-4-en-24-oyl-CoA => Acetyl-CoA + 3-Oxopregnene-20-carboxyl-CoA. 3,22-Dioxochol-4-en-24-oyl-CoA + CoA <=> 3-Oxopregnene-20-carboxyl-CoA + Acetyl-CoA (R13471, EC 2.3.1.16). Catalysed by acetyl-CoA acyltransferase: DV707_01950.
